Glyoxylate cycle in Acetobacter nitrogenifigens DSM 23921 = NBRC 105050

Class: Carbohydrate metabolism. Proteins placed by automatic annotation (unreviewed entries).

Sub-pathway: (S)-malate from isocitrate
Step 2 of 2: malate synthase (EC 2.3.3.9). Genes: glcB (ANI02nite_10430, A0A511X8A4)
  glyoxylate + acetyl-CoA + H2O = (S)-malate + CoA + H(+) [RHEA:18181]
